Flp/Tad pili in Aphanizomenon flos-aquae DEX188

Genome GCA_017346855.1 (Cyanobacteriota); 1 of 12 orthologous groups present.

- TadD, Flp/Tad pilus assembly pilotin TadD, contains TPR repeats (COG5010): HEQ12_05010 (QSV66369.1, 155 aa), HEQ12_07760 (QSV66859.1, 421 aa), HEQ12_08920 (QSV67056.1, 527 aa), HEQ12_14275 (QSV67964.1, 280 aa), HEQ12_16955 (QSV68429.1, 199 aa)
Not found in this genome: CpaA (COG4960), CpaB (COG3745), CpaC (COG4964), CpaE (COG4963), CpaF (COG4962), Flp (COG3847), RcpB (COG6008), TadB (COG4965), TadC (COG2064), TadE (COG4961), TadF (COG6007)
